Organism: Oropetium thomaeum
Source: MapMan bin assignment (PLAZA 5.0)

Genes assigned to this bin (1):
- Ot_Chr4_g00855

MapMan bin: Lipid metabolism > lipid trafficking > endoplasmic reticulum-plasma membrane lipid transfer > lipid transfer protein (ORP3a)
Identifier: 5.8.1.1
Parent bin: Lipid metabolism > lipid trafficking > endoplasmic reticulum-plasma membrane lipid transfer
